A KEGG organism pathway
Organism: Mirounga angustirostris (Northern elephant seal) (Eukaryotes > Animals > Mammals > Carnivora)
The steps and any description are KEGG's general ones. This genome's genes are matched to them by orthology.
Only part of this genome's gene assignments is listed here.

[Reactions]
Lactosylceramide => Globotriaosylceramide. UDP-D-galactose + Lactosylceramide <=> UDP + Globotriaosylceramide (R05960, EC 2.4.1.228). Catalysed by lactosylceramide 4-alpha-galactosyltransferase: A4GALT (123842306).
Lactosylceramide => iGb3-Cer. UDP-D-galactose + Lactosylceramide <=> UDP + iGb3-Cer (R11320, EC 2.4.1.87). Catalysed by alpha-1,3-galactosyltransferase 2: A3GALT2 (123860404).
iGb4-Cer => (Gal)2 (GalNAc)2 (Glc)1 (Cer)1. UDP-N-acetyl-D-galactosamine + iGb4-Cer <=> UDP + G02977 (R11322, EC 2.4.1.88). Catalysed by globoside alpha-N-acetylgalactosaminyltransferase: GBGT1 (123850116).
Globotriaosylceramide => Lactosylceramide. H2O + Globotriaosylceramide <=> D-Galactose + Lactosylceramide (R05961, EC 3.2.1.22). Catalysed by alpha-galactosidase: GLA (123848307).
(Gal)4 (GalNAc)1 (Glc)1 (GlcNAc)1 (Cer)1 => (Gal)4 (GalNAc)1 (Glc)1 (GlcNAc)1 (LFuc)1 (Cer)1. GDP-L-fucose + G00103 <=> GDP + G00104 (R05904, EC 2.4.1.152). Catalysed by 4-galactosyl-N-acetylglucosaminide 3-alpha-L-fucosyltransferase: FUT9 (123837045).
Galactosylgloboside => Monosialylgalactosylgloboside. CMP-N-acetylneuraminate + Galactosylgloboside <=> CMP + Monosialylgalactosylgloboside (R05967, EC 2.4.3.2). Catalysed by beta-galactoside alpha-2,3-sialyltransferase (sialyltransferase 4A): ST3GAL1 (123858699); beta-galactoside alpha-2,3-sialyltransferase (sialyltransferase 4B): ST3GAL2 (123855279).
Monosialylgalactosylgloboside => V3(NeuAc)2-Gb5Cer. Monosialylgalactosylgloboside + CMP-N-acetylneuraminate <=> V3(NeuAc)2-Gb5Cer + CMP (R13175, EC 2.4.3.8). Catalysed by alpha-N-acetylneuraminate alpha-2,8-sialyltransferase (sialyltransferase 8A): ST8SIA1 (123843906).
Galactosylgloboside => Globo-H. GDP-L-fucose + Galactosylgloboside <=> GDP + Globo-H (R05968, EC 2.4.1.69). Catalysed by galactoside 2-L-fucosyltransferase 1/2: 123855054, FUT2 (123855055), FUT1 (123855835).
Globo-H => Globo-A. Globo-H + UDP-N-acetyl-D-galactosamine <=> Globo-A + UDP (R13171, EC 2.4.1.40). Catalysed by histo-blood group ABO system transferase: ABO (129045749).
Globo-H => Globo-B. Globo-H + UDP-D-galactose <=> Globo-B + UDP (R13172, EC 2.4.1.37). Catalysed by histo-blood group ABO system transferase: ABO.
Globoside => Forssman antigen. UDP-N-acetyl-D-galactosamine + Globoside <=> UDP + Forssman antigen (R05965, EC 2.4.1.88). Catalysed by globoside alpha-N-acetylgalactosaminyltransferase: GBGT1.
Globoside => IV4-alpha-Gal-Gb4Cer. UDP-D-galactose + Globoside <=> UDP + IV4-alpha-Gal-Gb4Cer (R11376, EC 2.4.1.228). Catalysed by lactosylceramide 4-alpha-galactosyltransferase: A4GALT.
NORint => NOR2 antigen. UDP-D-galactose + NORint <=> UDP + NOR2 antigen (R11377, EC 2.4.1.228). Catalysed by lactosylceramide 4-alpha-galactosyltransferase: A4GALT.

The pathway described above: Glycosphingolipid biosynthesis - globo and isoglobo series - Mirounga angustirostris (Northern elephant seal)
KEGG pathway mano00603
Class: Metabolism > Glycan biosynthesis and metabolism

[Modules complete in this genome]
Glycosphingolipid biosynthesis, globo-series, LacCer => Gb4Cer (M00068)
